Organism: Aspergillus arachidicola. Proteins placed by automatic annotation (unreviewed entries).

Other members. Genes: AARAC_007815 (A0A2G7EMG0)

Pathway: glycerol degradation via glycerol kinase pathway (polyol metabolism) in Aspergillus arachidicola.
